Cellular respiration > oxidative phosphorylation > NADH dehydrogenase complex > assembly > assembly factor (NDUFAF3)
Spirodela polyrhiza, MapMan bin assignment (MapMan store resource 545)

Identifier: 2.4.1.5.4
Parent bin: Cellular respiration > oxidative phosphorylation > NADH dehydrogenase complex > assembly

Genes assigned to this bin (1):
- spipo11g0009200
